Organism: Tripterygium wilfordii
Source: MapMan bin assignment (PLAZA 5.0)

Regulatory factor (1):
TWI74G0189

Regulatory factor (1):
TWI53G1449

Regulatory factor (1):
TWI36G1000

E3 ubiquitin protein ligase (4):
TWI53G0956, TWI79G0675, TWI09G1649, TWI74G0481

MapMan bin: Cell cycle organisation > germline development > embryogenesis
Identifier: 13.7.4
Parent bin: Cell cycle organisation > germline development
Child terms with annotated genes: Cell cycle organisation > germline development > embryogenesis > regulatory factor (GEX1) (1); Cell cycle organisation > germline development > embryogenesis > regulatory factor (GEX3) (1); Cell cycle organisation > germline development > embryogenesis > regulatory factor (GCD1) (1); Cell cycle organisation > germline development > embryogenesis > E3 ubiquitin protein ligase (RHF) (4)
